Pathway: Fatty acid degradation - Naasia aerilata
KEGG pathway naei00071
Organism: Naasia aerilata (Prokaryotes > Bacteria > Actinomycetota > Naasia)
Projected from a reference pathway through KEGG orthologs, so not all of it need apply to this organism.
Only part of this genome's gene assignments is listed here.
Class: Metabolism > Lipid metabolism

Reactions:
  trans-Hexadec-2-enoyl-CoA <=> (S)-3-Hydroxyhexadecanoyl-CoA. (S)-3-Hydroxyhexadecanoyl-CoA <=> trans-Hexadec-2-enoyl-CoA + H2O (R04738, EC 4.2.1.17). Catalysed by enoyl-CoA hydratase: paaG_1 (GCM126_00160).
  3-Oxopalmitoyl-CoA <=> Tetradecanoyl-CoA + Acetyl-CoA. Tetradecanoyl-CoA + Acetyl-CoA <=> CoA + 3-Oxopalmitoyl-CoA (R03991, EC 2.3.1.16). Catalysed by acetyl-CoA acyltransferase: fadA (GCM126_28030).
  trans-Tetradec-2-enoyl-CoA <=> (S)-3-Hydroxytetradecanoyl-CoA. (S)-3-Hydroxytetradecanoyl-CoA <=> trans-Tetradec-2-enoyl-CoA + H2O (R04740, EC 4.2.1.17). Catalysed by enoyl-CoA hydratase: paaG_1.
  3-Oxotetradecanoyl-CoA <=> Lauroyl-CoA + Acetyl-CoA. Lauroyl-CoA + Acetyl-CoA <=> CoA + 3-Oxotetradecanoyl-CoA (R03858, EC 2.3.1.16). Catalysed by acetyl-CoA acyltransferase: fadA.
  2-trans-Dodecenoyl-CoA <=> (S)-3-Hydroxydodecanoyl-CoA. (S)-3-Hydroxydodecanoyl-CoA <=> 2-trans-Dodecenoyl-CoA + H2O (R04170, EC 4.2.1.17). Catalysed by enoyl-CoA hydratase: paaG_1.
  3-Oxododecanoyl-CoA <=> Decanoyl-CoA + Acetyl-CoA. Decanoyl-CoA + Acetyl-CoA <=> CoA + 3-Oxododecanoyl-CoA (R04742, EC 2.3.1.16). Catalysed by acetyl-CoA acyltransferase: fadA.
  trans-Dec-2-enoyl-CoA <=> (S)-Hydroxydecanoyl-CoA. (S)-Hydroxydecanoyl-CoA <=> trans-Dec-2-enoyl-CoA + H2O (R04744, EC 4.2.1.17). Catalysed by enoyl-CoA hydratase: paaG_1.
  3-Oxodecanoyl-CoA <=> Octanoyl-CoA + Acetyl-CoA. Octanoyl-CoA + Acetyl-CoA <=> CoA + 3-Oxodecanoyl-CoA (R03778, EC 2.3.1.16). Catalysed by acetyl-CoA acyltransferase: fadA.
  trans-Oct-2-enoyl-CoA <=> (S)-3-Hydroxyoctanoyl-CoA. (S)-3-Hydroxyoctanoyl-CoA <=> trans-Oct-2-enoyl-CoA + H2O (R04746, EC 4.2.1.17). Catalysed by enoyl-CoA hydratase: paaG_1.
  3-Oxooctanoyl-CoA <=> Hexanoyl-CoA + Acetyl-CoA. Hexanoyl-CoA + Acetyl-CoA <=> CoA + 3-Oxooctanoyl-CoA (R04747, EC 2.3.1.16). Catalysed by acetyl-CoA acyltransferase: fadA.
  trans-Hex-2-enoyl-CoA <=> (S)-Hydroxyhexanoyl-CoA. (S)-Hydroxyhexanoyl-CoA <=> trans-Hex-2-enoyl-CoA + H2O (R04749, EC 4.2.1.17). Catalysed by enoyl-CoA hydratase: paaG_1.
  3-Oxohexanoyl-CoA <=> Butanoyl-CoA + Acetyl-CoA. Acetyl-CoA + Butanoyl-CoA <=> CoA + 3-Oxohexanoyl-CoA (R01177, EC 2.3.1.16, 2.3.1.9). Catalysed by acetyl-CoA C-acetyltransferase: fadA3 (GCM126_00170), GCM126_03450, GCM126_34130, GCM126_36270; acetyl-CoA acyltransferase: fadA.
  Crotonoyl-CoA <=> (S)-3-Hydroxybutanoyl-CoA. (S)-3-Hydroxybutanoyl-CoA <=> Crotonoyl-CoA + H2O (R03026, EC 4.2.1.17). Catalysed by enoyl-CoA hydratase: paaG_1.
  Acetoacetyl-CoA <=> Acetyl-CoA. 2 Acetyl-CoA <=> CoA + Acetoacetyl-CoA (R00238, EC 2.3.1.16, 2.3.1.9). Catalysed by acetyl-CoA C-acetyltransferase: fadA3, GCM126_03450, GCM126_34130, GCM126_36270; acetyl-CoA acyltransferase: fadA.
  Hexadecanoic acid <=> Palmitoyl-CoA. ATP + Hexadecanoic acid + CoA <=> AMP + Palmitoyl-CoA + Diphosphate (R01280, EC 6.2.1.3). Catalysed by long-chain-fatty-acid---CoA ligase: GCM126_27580.
  Glutaryl-CoA => Crotonoyl-CoA. Glutaryl-CoA + FAD <=> FADH2 + Crotonoyl-CoA + CO2 (R02487, EC 1.3.8.6). Catalysed by glutaryl-CoA dehydrogenase: GCM126_05520, GCM126_11830, gcdH (GCM126_18780), GCM126_34140.
  Primary alcohol <=> Aldehyde. Primary alcohol + NAD+ <=> Aldehyde + NADH + H+ (R00623, EC 1.1.1.1). Catalysed by S-(hydroxymethyl)glutathione dehydrogenase / alcohol dehydrogenase: GCM126_26420.
  Aldehyde <=> Fatty acid. Aldehyde + NAD+ + H2O <=> Fatty acid + NADH + H+ (R00631, EC 1.2.1.3). Catalysed by aldehyde dehydrogenase (NAD+): GCM126_35920.
  Oxidized rubredoxin => Reduced rubredoxin. 2 Reduced rubredoxin + NAD+ + H+ <=> 2 Oxidized rubredoxin + NADH (R02000, EC 1.18.1.3). Catalysed by 3-phenylpropionate/trans-cinnamate dioxygenase ferredoxin reductase component: GCM126_03980.

Modules complete in this genome:
  beta-Oxidation, acyl-CoA synthesis (M00086)
